1296.67 (emmamglass/ProbioticsAndWomensHealth): Fatty acid elongation
Organism: Mammaliicoccus sciuri
19 reactions and 6 genes.
The model file names no subsystems; reactions are grouped by the subsystem or pathway that their identifiers have in BiGG, VMH, KEGG or MetaCyc, so a group may be only a fragment of its pathway.
Gene identifiers with a prefix, such as sscu:CEP64_00200, appear to be sequence matches in KEGG and can belong to other species.

reaction | equation | compartment | EC | gene rule | PMID
rxn19982_c: 3-ketoacyl-CoA thiolase | 3-Oxododecanoyl-CoA + CoA <=> Acetyl-CoA + Decanoyl-CoA | cytosol | 2.3.1.16 | sscu:CEP64_00200 | -
rxn19980_c: Acetyl-Coa C-Acyltransferase, Putative / 3-Ketoacyl-Coa Thiolase, Putative | Butyryl-CoA + Acetyl-CoA <=> 3-Oxohexanoyl-CoA + CoA | cytosol | 2.3.1.16, 2.3.1.9 | sscu:CEP64_08400 or sscu:CEP64_13565 or sscu:CEP64_00200 | -
rxn34734_c: 3-Hydroxyacyl-Coa Dehydrogenase (C6:0) | NADH + H+ + 3-Oxohexanoyl-CoA <=> (S)-Hydroxyhexanoyl-CoA + NAD | cytosol | 1.1.1.211, 1.1.1.35 | sscu:CEP64_00195 | -
rxn34728_c: Enoyl-Coa Hydratase (C6:0) | (S)-Hydroxyhexanoyl-CoA <=> H2O + (2E)-Hexenoyl-CoA | cytosol | 4.2.1.-, 4.2.1.17, 4.2.1.74 | dex:HWD60_13890 | -
rxn19979_c: 3-ketoacyl-CoA thiolase | 3-Oxopalmitoyl-CoA + CoA <=> Acetyl-CoA + Myristoyl-CoA | cytosol | 2.3.1.155, 2.3.1.16 | sscu:CEP64_00200 | -
rxn19989_c: Acetyl-Coa C-Acyltransferase, Putative / 3-Ketoacyl-Coa Thiolase, Putative | Acetyl-CoA + Hexanoyl-CoA <=> 3-Oxooctanoyl-CoA + CoA | cytosol | 2.3.1.16 | sscu:CEP64_00200 | -
rxn34735_c: 3-Hydroxyacyl-Coa Dehydrogenase (C8:0) | NADH + H+ + 3-Oxooctanoyl-CoA <=> (S)-Hydroxyoctanoyl-CoA + NAD | cytosol | 1.1.1.211, 1.1.1.35 | sscu:CEP64_00195 | -
rxn34729_c: Enoyl-Coa Hydratase (C8:0) | (S)-Hydroxyoctanoyl-CoA <=> H2O + (2E)-Octenoyl-CoA | cytosol | 4.2.1.17, 4.2.1.74 | sscu:CEP64_07780 or dex:HWD60_13890 | -
rxn19986_c: 3-ketoacyl-CoA thiolase | 3-Oxotetradecanoyl-CoA + CoA <=> Acetyl-CoA + Lauroyl-CoA | cytosol | 2.3.1.16 | sscu:CEP64_00200 | -
rxn19988_c: 3-ketoacyl-CoA thiolase | 3-Oxodecanoyl-CoA + CoA <=> Acetyl-CoA + Octanoyl-CoA | cytosol | 2.3.1.16 | sscu:CEP64_00200 | -
rxn34739_c: 3-Hydroxyacyl-Coa Dehydrogenase (C16:0) | NADH + H+ + 3-Oxopalmitoyl-CoA <=> (S)-3-Hydroxyhexadecanoyl-CoA + NAD | cytosol | 1.1.1.211, 1.1.1.35 | sscu:CEP64_00195 | -
rxn34733_c: Enoyl-Coa Hydratase (C16:0) | (S)-3-Hydroxyhexadecanoyl-CoA <=> H2O + (2E)-Hexadecenoyl-CoA | cytosol | 4.2.1.17, 4.2.1.74 | sscu:CEP64_07780 or dex:HWD60_13890 | -
rxn34736_c: 3-Hydroxyacyl-Coa Dehydrogenase (C10:0) | NADH + H+ + 3-Oxodecanoyl-CoA <=> (S)-Hydroxydecanoyl-CoA + NAD | cytosol | 1.1.1.211, 1.1.1.35 | sscu:CEP64_00195 | -
rxn34730_c: Enoyl-Coa Hydratase (C10:0) | (S)-Hydroxydecanoyl-CoA <=> H2O + (2E)-Decenoyl-CoA | cytosol | 4.2.1.17, 4.2.1.74 | sscu:CEP64_07780 or dex:HWD60_13890 | -
rxn34737_c: 3-Hydroxyacyl-Coa Dehydrogenase (C12:0) | NADH + H+ + 3-Oxododecanoyl-CoA <=> (S)-3-Hydroxydodecanoyl-CoA + NAD | cytosol | 1.1.1.211, 1.1.1.35 | sscu:CEP64_00195 | -
rxn34731_c: Enoyl-Coa Hydratase (C12:0) | (S)-3-Hydroxydodecanoyl-CoA <=> H2O + (2E)-Dodecenoyl-CoA | cytosol | 4.2.1.17, 4.2.1.74 | sscu:CEP64_07780 or dex:HWD60_13890 | -
rxn34738_c: 3-Hydroxyacyl-Coa Dehydrogenase (C14:0) | NADH + H+ + 3-Oxotetradecanoyl-CoA <=> (S)-3-Hydroxytetradecanoyl-CoA + NAD | cytosol | 1.1.1.211, 1.1.1.35 | sscu:CEP64_00195 | -
rxn34732_c: Enoyl-Coa Hydratase (C14:0) | (S)-3-Hydroxytetradecanoyl-CoA <=> H2O + (2E)-Tetradecenoyl-CoA | cytosol | 4.2.1.17, 4.2.1.74 | sscu:CEP64_07780 or dex:HWD60_13890 | -
rxn06216_c: (3S)-3-Hydroxyacyl-CoA hydro-lyase | (S)-3-Hydroxyacyl-CoA <=> trans-2-Enoyl-CoA + H2O | cytosol | 4.2.1.-, 4.2.1.134, 4.2.1.17 | dex:HWD60_13890 | -

Genes: sscu:CEP64_08400, sscu:CEP64_13565, sscu:CEP64_00200, sscu:CEP64_00195, sscu:CEP64_07780, dex:HWD60_13890